EMBL GEMs Ekhidna lutea DSM 19307: NAD Metabolism
Organism: Ekhidna lutea DSM 19307
6 reactions and 3 genes.
The model file names no subsystems; reactions are grouped by the subsystem or pathway that their identifiers have in BiGG, VMH, KEGG or MetaCyc, so a group may be only a fragment of its pathway.

1. Nicotinate-mononucleotide adenylyltransferase (NADS2), EC 6.3.5.1
   ATP + Deamino-NAD+ + L-Glutamine + H2O => AMP + L-Glutamate + H+ + Nicotinamide adenine dinucleotide + Diphosphate  (cytosol)
   Genes: WP_089358165.1

2. Nicotinamide ribonucleotide phosphohydrolase (NMNHYD), EC 3.1.3.5
   H2O + NMN => Phosphate + N Ribosylnicotinamide C11H15N2O5  (cytosol)
   Genes: WP_089356296.1

3. Purine nucleoside phosphorylase (PNP), EC 2.4.2.1
   Phosphate + N Ribosylnicotinamide C11H15N2O5 <=> H+ + Nicotinamide + Alpha-D-Ribose 1-phosphate  (cytosol)
   Genes: WP_089358395.1

4. Nucleotide phosphatase (NP1), EC 2.4.2.1
   H+ + Nicotinate + Alpha-D-Ribose 1-phosphate => Phosphate + Nicotinate D-ribonucleoside  (cytosol)
   Genes: WP_089358395.1

5. Nicotinate D-ribonucleotide synthase (ATP) (NICRNS), EC 2.7.1.173
   ATP + Nicotinate D-ribonucleoside => ADP + H+ + Nicotinate D-ribonucleotide  (cytosol)

6. 5'-nucleotidase (NT5C), EC 3.1.3.5
   H2O + Nicotinate D-ribonucleotide => Phosphate + Nicotinate D-ribonucleoside  (cytosol)
   Genes: WP_089356296.1